# Protein modification > phosphorylation > CMGC protein kinase superfamily > CDK protein kinase families > protein kinase (CDKD/CDK7)

Organism: Solanum lycopersicum
Source: MapMan bin assignment (MapMan store resource 539)

Genes assigned to this bin (1):
- LOC101253215 (cyclin-dependent kinase D-3)

Identifier: 18.4.3.1.4
Parent bin: Protein modification > phosphorylation > CMGC protein kinase superfamily > CDK protein kinase families
